A KEGG organism pathway
Organism: Hyaena hyaena (striped hyena) (Eukaryotes > Animals > Mammals > Carnivora)
Derived from the reference map by orthology, which does not show that the pathway is active here.

[Interactions and regulation (reference wiring, genes placed by orthology)]
  L-Glutamate activates GRIA1/GRIA2, GRIN1 group (GRIN1, GRIN2A, GRIN2B, GRIN2C, GRIN2D) and GRM1/GRM5.
  GRIA1/GRIA2 acts indirectly on GRIN1 group.
  GRIN1 group is linked to CALML4 group (CALML4, CALM1, CALM2, CALM3, CALML6, 120237182 [CALM], 120237195 [CALM]) via Calcium cation.
  CALML4 group is linked to CACNA1C and ITPR1/ITPR2/ITPR3 via Calcium cation.
  CALML4 group activates PPP3CA group (PPP3CA, PPP3CB, PPP3CC, PPP3R2, PPP3R1), ADCY1/ADCY8, CAMK2D group (CAMK2D, CAMK2G, CAMK2A, CAMK2B), HRAS/KRAS/NRAS and CAMK4.
  ADCY1/ADCY8 is linked to PRKACB/PRKACA and RAPGEF3 via 3',5'-Cyclic AMP.
  RAPGEF3 activates RAP1A/RAP1B.
  RAP1A/RAP1B activates BRAF/RAF1/ARAF.
  BRAF/RAF1/ARAF activates MAP2K1/MAP2K2.
  MAP2K1/MAP2K2 activates MAPK1/MAPK3.
  MAPK1/MAPK3 activates RPS6KA6 group (RPS6KA6, RPS6KA1, RPS6KA3, RPS6KA2).
  RPS6KA6 group activates ATF4 by phosphorylation.
  PRKACB/PRKACA activates RAP1A/RAP1B and MAPK1/MAPK3.
  PRKACB/PRKACA activates GRIA1/GRIA2 and PPP1R1A by phosphorylation.
  PPP1R1A inhibits PPP1CA/PPP1CB/PPP1CC.
  PPP1CA/PPP1CB/PPP1CC inhibits CAMK2D group.
  CAMK2D group activates GRM1/GRM5.
  CAMK2D group activates GRIA1/GRIA2 by phosphorylation.
  CAMK2D group acts indirectly on MAPK1/MAPK3.
  GRM1/GRM5 activates 120238451 [GNAQ].
  120238451 [GNAQ] activates PLCB1 group (PLCB1, PLCB4, PLCB2, PLCB3).
  PLCB1 group is linked to PRKCA/PRKCB/PRKCG via Diacylglycerol.
  PLCB1 group is linked to ITPR1/ITPR2/ITPR3 via D-myo-Inositol 1,4,5-trisphosphate.
  PRKCA/PRKCB/PRKCG acts indirectly on GRIN1 group.
  PPP3CA group inhibits PPP1R1A.
  HRAS/KRAS/NRAS activates BRAF/RAF1/ARAF.
  CAMK4 activates EP300/CREBBP by phosphorylation.
  EP300/CREBBP binds ATF4.

[Genes]
  CALML4 (120221982): LOW QUALITY PROTEIN: calmodulin-like protein 4 [K02183]
  CALM1 (120232098): calmodulin-1 [K02183]
  120237182: calmodulin-like [K02183]
  120237195: calmodulin-like protein 3 [K02183]
  CALM2 (120241014): calmodulin-2 [K02183]
  CALM3 (120241987): calmodulin-3 isoform X1 [K02183]
  CALML6 (120242524): calmodulin-like protein 6 [K02183]
  PRKCA (120234190): protein kinase C alpha type [K02677; EC 2.7.11.13]
  HRAS (120223392): GTPase HRas isoform X1 [K02833]
  PRKACB (120241649): cAMP-dependent protein kinase catalytic subunit beta isoform X1 [K04345; EC 2.7.11.11]
  PRKACA (120245321): cAMP-dependent protein kinase catalytic subunit alpha isoform X1 [K04345; EC 2.7.11.11]
  PPP3CA (120225617): serine/threonine-protein phosphatase 2B catalytic subunit alpha isoform [K04348; EC 3.1.3.16]
  PPP3CB (120233735): serine/threonine-protein phosphatase 2B catalytic subunit beta isoform isoform X1 [K04348; EC 3.1.3.16]
  PPP3CC (120239494): serine/threonine-protein phosphatase 2B catalytic subunit gamma isoform isoform X1 [K04348; EC 3.1.3.16]
  RAP1A (120247125): ras-related protein Rap-1A [K04353]
  BRAF (120232948): serine/threonine-protein kinase B-raf isoform X1 [K04365; EC 2.7.11.1]
  RAF1 (120231327): RAF proto-oncogene serine/threonine-protein kinase isoform X1 [K04366; EC 2.7.11.1]
  MAP2K1 (120221655): dual specificity mitogen-activated protein kinase kinase 1 [K04368; EC 2.7.12.2]
  MAP2K2 (120242086): dual specificity mitogen-activated protein kinase kinase 2 [K04369; EC 2.7.12.2]
  MAPK1 (120238830): mitogen-activated protein kinase 1 isoform X1 [K04371; EC 2.7.11.24]
  MAPK3 (120242212): mitogen-activated protein kinase 3 isoform X1 [K04371; EC 2.7.11.24]
  RPS6KA6 (120225127): ribosomal protein S6 kinase alpha-6 [K04373; EC 2.7.11.1]
  RPS6KA1 (120231219): ribosomal protein S6 kinase alpha-1 isoform X1 [K04373; EC 2.7.11.1]
  RPS6KA3 (120241964): ribosomal protein S6 kinase alpha-3 isoform X1 [K04373; EC 2.7.11.1]
  RPS6KA2 (120248702): LOW QUALITY PROTEIN: ribosomal protein S6 kinase alpha-2 [K04373; EC 2.7.11.1]
  ATF4 (120235229): cyclic AMP-dependent transcription factor ATF-4 [K04374]
  EP300 (120235007): histone acetyltransferase p300 [K04498; EC 2.3.1.48]
  CREBBP (120236454): E1A/CREB-binding protein [K04498; EC 2.3.1.48]
  CAMK2D (120222252): calcium/calmodulin-dependent protein kinase type II subunit delta isoform X1 [K04515; EC 2.7.11.17]
  CAMK2G (120233726): calcium/calmodulin-dependent protein kinase type II subunit gamma isoform X1 [K04515; EC 2.7.11.17]
  CAMK2A (120236563): calcium/calmodulin-dependent protein kinase type II subunit alpha isoform X1 [K04515; EC 2.7.11.17]
  CAMK2B (120238899): calcium/calmodulin-dependent protein kinase type II subunit beta isoform X1 [K04515; EC 2.7.11.17]
  GRM1 (120231041): metabotropic glutamate receptor 1 [K04603]
  GRM5 (120246249): metabotropic glutamate receptor 5 isoform X1 [K04604]
  120238451: guanine nucleotide-binding protein G(q) subunit alpha [K04634]
  CACNA1C (120243774): voltage-dependent L-type calcium channel subunit alpha-1C [K04850]
  ITPR1 (120237135): inositol 1,4,5-trisphosphate receptor type 1 isoform X1 [K04958]
  ITPR2 (120237482): inositol 1,4,5-trisphosphate receptor type 2 isoform X1 [K04959]
  ITPR3 (120238181): inositol 1,4,5-trisphosphate receptor type 3 isoform X1 [K04960]
  GRIA1 (120226547): glutamate receptor 1 isoform X1 [K05197]
  GRIA2 (120248504): glutamate receptor 2 [K05198]
  GRIN1 (120222782): glutamate receptor ionotropic, NMDA 1 isoform X1 [K05208]
  GRIN2A (120239836): glutamate receptor ionotropic, NMDA 2A [K05209]
  GRIN2B (120236891): glutamate receptor ionotropic, NMDA 2B [K05210]
  GRIN2C (120228230): glutamate receptor ionotropic, NMDA 2C isoform X1 [K05211]
  GRIN2D (120240145): glutamate receptor ionotropic, NMDA 2D [K05212]
  PLCB1 (120226357): 1-phosphatidylinositol 4,5-bisphosphate phosphodiesterase beta-1 [K05858; EC 3.1.4.11]
  PLCB4 (120226638): 1-phosphatidylinositol 4,5-bisphosphate phosphodiesterase beta-4 isoform X1 [K05858; EC 3.1.4.11]
  PLCB2 (120232253): 1-phosphatidylinositol 4,5-bisphosphate phosphodiesterase beta-2 [K05858; EC 3.1.4.11]
  PLCB3 (120240178): 1-phosphatidylinositol 4,5-bisphosphate phosphodiesterase beta-3 [K05858; EC 3.1.4.11]
  CAMK4 (120224722): calcium/calmodulin-dependent protein kinase type IV isoform X1 [K05869; EC 2.7.11.17]
  PPP3R2 (120220964): calcineurin subunit B type 2 [K06268]
  PPP3R1 (120236651): calcineurin subunit B type 1 [K06268]
  PPP1CA (120233909): serine/threonine-protein phosphatase PP1-alpha catalytic subunit [K06269; EC 3.1.3.16]
  PPP1CB (120235890): serine/threonine-protein phosphatase PP1-beta catalytic subunit isoform X1 [K06269; EC 3.1.3.16]
  PPP1CC (120239251): serine/threonine-protein phosphatase PP1-gamma catalytic subunit [K06269; EC 3.1.3.16]
  KRAS (120223531): GTPase KRas [K07827]
  NRAS (120243068): GTPase NRas [K07828]
  RAP1B (120240794): ras-related protein Rap-1b [K07836]
  RAPGEF3 (120239023): rap guanine nucleotide exchange factor 3 [K08014]
  ADCY1 (120238897): adenylate cyclase type 1 [K08041; EC 4.6.1.1]
  ADCY8 (120221853): adenylate cyclase type 8 [K08048; EC 4.6.1.1]
  PPP1R1A (120220034): protein phosphatase 1 regulatory subunit 1A [K08050]
  ARAF (120219872): serine/threonine-protein kinase A-Raf [K08845; EC 2.7.11.1]
  PRKCB (120233260): protein kinase C beta type isoform X1 [K19662; EC 2.7.11.13]
  PRKCG (120239766): protein kinase C gamma type [K19663; EC 2.7.11.13]

This pathway is Long-term potentiation - Hyaena hyaena (striped hyena).
KEGG pathway hhv04720
Class: Organismal Systems > Nervous system
